Organism: Tarenaya hassleriana
Source: MapMan bin assignment (PLAZA 5.0)

Genes assigned to this bin (2):
- THA.LOC104801464
- THA.LOC104814111

MapMan bin: Protein translocation > endoplasmic reticulum > GET post-translational insertion system > component GET3
Identifier: 23.3.2.1
Parent bin: Protein translocation > endoplasmic reticulum > GET post-translational insertion system
